Pentose phosphate pathway in Paragemmobacter straminiformis

Class: Carbohydrate degradation. Proteins placed by automatic annotation (unreviewed entries).

Sub-pathway: D-ribose 5-phosphate from D-ribulose 5-phosphate (non-oxidative stage)
Step 1 of 1: ribose-5-phosphate isomerase (EC 5.3.1.6). Genes: rpiA (H7F16_00405, A0A842I267)
  aldehydo-D-ribose 5-phosphate = D-ribulose 5-phosphate [RHEA:14657]

Sub-pathway: D-glyceraldehyde 3-phosphate and beta-D-fructose 6-phosphate from D-ribose 5-phosphate and D-xylulose 5-phosphate (non-oxidative stage)
Step 2 of 3: transaldolase (EC 2.2.1.2). Genes: fsa (H7F16_16970, A0A842ICV3)
  D-sedoheptulose 7-phosphate + D-glyceraldehyde 3-phosphate = D-erythrose 4-phosphate + beta-D-fructose 6-phosphate [RHEA:17053]

Sub-pathway: D-ribulose 5-phosphate from D-glucose 6-phosphate (oxidative stage)
Step 1 of 3: glucose-6-phosphate dehydrogenase (NADP(+)) (EC 1.1.1.49); glucose-6-phosphate dehydrogenase [NAD(P)(+)] (EC 1.1.1.363). Genes: zwf (H7F16_07875, A0A842I7P8)
  D-glucose 6-phosphate + NADP(+) = 6-phospho-D-glucono-1,5-lactone + NADPH + H(+) [RHEA:15841]
Step 2 of 3: 6-phosphogluconolactonase (EC 3.1.1.31). Genes: pgl (H7F16_07880, A0A842I8M3)
  6-phospho-D-glucono-1,5-lactone + H2O = 6-phospho-D-gluconate + H(+) [RHEA:12556]
